Organism: Spirodela polyrhiza
Source: MapMan bin assignment (PLAZA 5.0)

Genes assigned to this bin (1):
- Spipo7G0057900

MapMan bin: Protein biosynthesis > aminoacyl-tRNA synthetase activities > phenylalanine-tRNA ligase
Identifier: 17.2.15
Parent bin: Protein biosynthesis > aminoacyl-tRNA synthetase activities
